Pathway: Nitrotoluene degradation - Mycetocola zhujimingii
KEGG pathway myl00633
Organism: Mycetocola zhujimingii (Prokaryotes > Bacteria > Actinomycetota > Mycetocola)
Derived from the reference map by orthology, which does not show that the pathway is active here.
Class: Metabolism > Xenobiotics biodegradation and metabolism

Reactions:
  Trinitrotoluene => 4-Hydroxylamino-2,6-dinitrotoluene. Trinitrotoluene + 2 NADPH + 2 H+ <=> 4-Hydroxylamino-2,6-dinitrotoluene + 2 NADP+ + H2O (R08014, EC 1.-.-.-). Catalysed by N-ethylmaleimide reductase: C3E77_14720.
  Trinitrotoluene => 4-Hydroxylamino-2,6-dinitrotoluene. Trinitrotoluene + 2 NADH + 2 H+ <=> 4-Hydroxylamino-2,6-dinitrotoluene + 2 NAD+ + H2O (R08017, EC 1.-.-.-). Catalysed by N-ethylmaleimide reductase: C3E77_14720.
  Trinitrotoluene => 2-Hydroxylamino-4,6-dinitrotoluene. Trinitrotoluene + 2 NADH + 2 H+ <=> 2-Hydroxylamino-4,6-dinitrotoluene + 2 NAD+ + H2O (R08042, EC 1.-.-.-). Catalysed by N-ethylmaleimide reductase: C3E77_14720.
